Peroxisome - Hoyosella subflava
KEGG pathway asd04146
Organism: Hoyosella subflava (Prokaryotes > Bacteria > Actinomycetota > Hoyosella)
Projected from a reference pathway through KEGG orthologs, so not all of it need apply to this organism.
Class: Cellular Processes > Transport and catabolism

Genes
  AS9A_0389: hypothetical protein [K01796; EC 5.1.99.4]
  AS9A_0357: Putative acyl-CoA oxidase [K00232; EC 1.3.3.6]
  AS9A_0774: AMP-dependent synthetase and ligase [K01897; EC 6.2.1.3]
  AS9A_1292: Long-chain-fatty-acid--CoA ligase [K01897; EC 6.2.1.3]
  AS9A_2193: O-succinylbenzoate-CoA ligase [K01897; EC 6.2.1.3]
  AS9A_2382: putative long-chain-fatty-acid--CoA ligase [K01897; EC 6.2.1.3]
  AS9A_2862: Putative long-chain fatty-acid--CoA ligase [K01897; EC 6.2.1.3]
  fadD1 (AS9A_3171): Putative acyl-CoA synthetase, long-chain fatty acid:CoA ligase [K01897; EC 6.2.1.3]
  AS9A_3933: Acyl-CoA synthetase, long-chain fatty acid:CoA ligase [K01897; EC 6.2.1.3]
  AS9A_3957: AMP-binding enzyme [K01897; EC 6.2.1.3]
  AS9A_4457: AMP-dependent synthetase and ligase [K01897; EC 6.2.1.3]
  nudC (AS9A_3746): NADH pyrophosphatase [K03426; EC 3.6.1.22]
  AS9A_1598: FAD linked oxidase domain protein [K00803; EC 2.5.1.26]
  AS9A_3985: Isocitrate dehydrogenase [NADP] [K00031; EC 1.1.1.42]
  AS9A_4460: Isocitrate dehydrogenase [NADP] [K00031; EC 1.1.1.42]
  AS9A_0708: Pyruvate carboxyltransferase [K01640; EC 4.1.3.4]
  AS9A_0246: Catalase [K03781; EC 1.11.1.6]
  katE (AS9A_1420): Catalase [K03781; EC 1.11.1.6]
  AS9A_0554: Superoxide dismutase [K04565; EC 1.15.1.1]
  sodA2 (AS9A_0060): Superoxide dismutase [K04564; EC 1.15.1.1]
